Glycerophospholipid metabolism in Celeribacter neptunius

Class: Membrane lipid metabolism. Proteins placed by automatic annotation (unreviewed entries).

Member: glycerol-3-phosphate dehydrogenase [NAD(P)(+)] (EC 1.1.1.94); glycerol-3-phosphate dehydrogenase (NAD(+)) (EC 1.1.1.8). Genes: gpsA (SAMN04487991_2450, A0A1I3SH62), gpsA (SAMN04487991_3315, A0A1I3VCH4)
  sn-glycerol 3-phosphate + NAD(+) = dihydroxyacetone phosphate + NADH + H(+) [RHEA:11092]
  sn-glycerol 3-phosphate + NADP(+) = dihydroxyacetone phosphate + NADPH + H(+) [RHEA:11096]
